Organism: Variovorax paradoxus B4, genome GCF_000463015.1 (Betaproteobacteria); 3 of 4 orthologous groups of one pathway present.

- FhaC, Two-partner (type Vb) secretion system  protein, HlyB/FhaC/ShlB/HecB family (COG2831): VAPA_RS02905 (WP_021005275.1, 574 aa), VAPA_RS30720 (WP_021004130.1, 590 aa), VAPA_RS30835 (WP_021004155.1, 552 aa), VAPA_RS31680 (WP_041946711.1, 571 aa)
- TamB, Autotransporter translocation and assembly protein TamB (COG2911): VAPA_RS22910 (WP_021009155.1, 1360 aa)
- Hia, Type Vc autotransporter adhesin, Ata/Hia family (COG5295): VAPA_RS15845 (WP_021007772.1, 569 aa), VAPA_RS29595 (WP_021003898.1, 2011 aa), VAPA_RS32000 (WP_021004401.1, 784 aa), VAPA_RS35290 (WP_021003897.1, 133 aa)
Not found in this genome: EstA (COG5571)

Pathway or system: Type V secretion system.
